EMBL GEMs Filomicrobium insigne CGMCC 1 6497: Arginine and proline metabolism
Organism: Filomicrobium insigne CGMCC 1 6497
31 reactions and 23 genes.
The model file names no subsystems; reactions are grouped by the subsystem or pathway that their identifiers have in BiGG, VMH, KEGG or MetaCyc, so a group may be only a fragment of its pathway.

1. Acetylornithine deacetylase (ACODA), EC 3.5.1.16
   N2-Acetyl-L-ornithine + H2O -> Acetate + Ornithine  (cytosol)
   Genes: WP_090226803.1

2. Ornithine carbamoyltransferase (OCBT), EC 2.1.3.3
   Carbamoyl phosphate + Ornithine <-> L-Citrulline + H+ + Phosphate  (cytosol)
   Genes: WP_046477378.1

3. Argininosuccinate synthase (ARGSS), EC 6.3.4.5
   L-Aspartate + ATP + L-Citrulline -> AMP + N(omega)-(L-Arginino)succinate + H+ + Diphosphate  (cytosol)
   Genes: WP_090230507.1

4. Argininosuccinate lyase (ARGSL), EC 4.3.2.1
   N(omega)-(L-Arginino)succinate <-> L-Arginine + Fumarate  (cytosol)
   Genes: WP_090226789.1

5. Ornithine transaminase (ORNTA), EC 2.6.1.13
   2-Oxoglutarate + Ornithine -> L-Glutamate + L-Glutamate 5-semialdehyde  (cytosol)
   Genes: WP_090226805.1

6. L-glutamate 5-semialdehyde dehydratase (spontaneous) (G5SADs)
   L-Glutamate 5-semialdehyde -> 1-Pyrroline-5-carboxylate + H+ + H2O  (cytosol)
   Genes: none (spontaneous)

7. 1-pyrroline-5-carboxylate dehydrogenase (P5CD), EC 1.5.1.12
   1-Pyrroline-5-carboxylate + 2 H2O + NAD+ -> L-Glutamate + H+ + NADH  (cytosol)
   Genes: WP_090227586.1

8. N-acetylglutamate synthase (ACGS), EC 2.3.1.1
   Acetyl-CoA + L-Glutamate -> N-Acetyl-L-glutamate + CoA + H+  (cytosol)
   Genes: WP_046476750.1

9. Acetylglutamate kinase (ACGK), EC 2.7.2.8
   N-Acetyl-L-glutamate + ATP -> N-Acetyl-L-glutamyl 5-phosphate + ADP  (cytosol)
   Genes: WP_090230608.1

10. N-acetyl-g-glutamyl-phosphate reductase (AGPR), EC 1.2.1.38
   N-Acetyl-L-glutamate 5-semialdehyde + NADP+ + Phosphate <-> N-Acetyl-L-glutamyl 5-phosphate + H+ + NADPH  (cytosol)
   Genes: WP_046479046.1

11. Acetylornithine transaminase (ACOTA), EC 2.6.1.11
   N2-Acetyl-L-ornithine + 2-Oxoglutarate <-> N-Acetyl-L-glutamate 5-semialdehyde + L-Glutamate  (cytosol)
   Genes: WP_090226805.1

12. N-acetylornithine deacetylase (NACODA)
   N-Acetyl-L-glutamate 5-semialdehyde + H2O -> Acetate + L-Glutamate 5-semialdehyde  (cytosol)
   Genes: WP_090226803.1

13. Glutamate 5-kinase (GLU5K), EC 2.7.2.11
   ATP + L-Glutamate -> ADP + L-Glutamate 5-phosphate  (cytosol)
   Genes: WP_046477422.1

14. Glutamate-5-semialdehyde dehydrogenase (G5SD), EC 1.2.1.41
   L-Glutamate 5-phosphate + H+ + NADPH -> L-Glutamate 5-semialdehyde + NADP+ + Phosphate  (cytosol)
   Genes: WP_090226739.1

15. 2-keto-4-methylthiobutyrate transamination (UNK3), EC 2.6.1.5, 2.6.1.57
   L-Glutamate + 2-keto-4-methylthiobutyrate -> 2-Oxoglutarate + L-Methionine  (cytosol)

16. 4-aminobutyrate transaminase (ABTA), EC 2.6.1.19
   4-Aminobutanoate + 2-Oxoglutarate -> L-Glutamate + Succinic semialdehyde  (cytosol)
   Genes: WP_090226805.1

17. Succinate-semialdehyde dehydrogenase (NAD) (SSALx), EC 1.2.1.24
   H2O + NAD+ + Succinic semialdehyde -> 2 H+ + NADH + Succinate  (cytosol)
   Genes: WP_046478456.1

18. Succinate-semialdehyde dehydrogenase (NADP) (SSALy), EC 1.2.1.79
   H2O + NADP+ + Succinic semialdehyde -> 2 H+ + NADPH + Succinate  (cytosol)
   Genes: WP_046478456.1

19. Putrescine Transaminase (PTRCTA), EC 2.6.1.82
   2-Oxoglutarate + Putrescine -> 4-Aminobutanal + L-Glutamate  (cytosol)

20. Pyrroline-5-carboxylate reductase (P5CR), EC 1.5.1.2
   1-Pyrroline-5-carboxylate + 2 H+ + NADPH -> NADP+ + L-Proline  (cytosol)
   Genes: WP_046479227.1

21. Proline dehydrogenase (PROD2), EC 1.5.99.8
   FAD + L-Proline -> 1-Pyrroline-5-carboxylate + FADH2 + H+  (cytosol)
   Genes: WP_090227586.1

22. Pyrroline-5-carboxylate reductase(nadh) (P5CRx), EC 1.5.99.8
   1-Pyrroline-5-carboxylate + 2 H+ + NADH -> NAD+ + L-Proline  (cytosol)
   Genes: WP_046479227.1

23. Adenosylmethionine decarboxylase (ADMDC), EC 4.1.1.50
   S-Adenosyl-L-methionine + H+ -> S-Adenosylmethioninamine + CO2  (cytosol)
   Genes: WP_076605293.1

24. Spermidine synthase (SPMS), EC 2.5.1.16
   S-Adenosylmethioninamine + Putrescine -> 5-Methylthioadenosine + H+ + Spermidine  (cytosol)
   Genes: WP_090226515.1

25. 5  methylthioadenosine phosphorylase (MTAP), EC 2.4.2.28
   5-Methylthioadenosine + Phosphate -> Adenine + 5-Methylthio-5-deoxy-D-ribose 1-phosphate  (cytosol)
   Genes: WP_046480687.1

26. 5-methylthioribose-1-phosphate isomerase (MTRI), EC 5.3.1.23
   5-Methylthio-5-deoxy-D-ribose 1-phosphate <-> 5-Methylthio-5-deoxy-D-ribulose 1-phosphate  (cytosol)
   Genes: WP_046479242.1

27. 5-Methylthio-5-deoxy-D-ribulose 1-phosphate dehydratase (MDRPD), EC 4.2.1.109
   5-Methylthio-5-deoxy-D-ribulose 1-phosphate -> H2O + 2,3-diketo-5-methylthio-1-phosphopentane  (cytosol)

28. 2,3-diketo-5-methylthio-1-phosphopentane degradation reaction (DKMPPD3)
   3 H2O + 2 NAD+ + 2,3-diketo-5-methylthio-1-phosphopentane -> Formate + 4 H+ + 2 NADH + Phosphate + 2-keto-4-methylthiobutyrate  (cytosol)

29. Agmatinase (AGMT), EC 3.5.3.11
   Agmatine + H2O -> Putrescine + Urea  (cytosol)
   Genes: WP_090230121.1

30. Aminopeptidase (pro-gly) (AMPTASEPG)
   H2O + L-Prolinylglycine -> Glycine + L-Proline  (cytosol)
   Genes: WP_052743805.1 or WP_090230305.1 or WP_090230645.1

31. Carbamoyl-phosphate synthase (glutamine-hydrolysing) (CBPS), EC 6.3.5.5
   2 ATP + L-Glutamine + H2O + Bicarbonate -> 2 ADP + Carbamoyl phosphate + L-Glutamate + 2 H+ + Phosphate  (cytosol)
   Genes: WP_046478631.1 or WP_090229307.1 or (WP_046478631.1 and WP_090229307.1)